Valine, leucine and isoleucine biosynthesis - Nitrospina watsonii
KEGG pathway nwt00290
Organism: Nitrospina watsonii (Prokaryotes > Bacteria > Nitrospinota > Nitrospina)
Derived from the reference map by orthology, which does not show that the pathway is active here.
Class: Metabolism > Amino acid metabolism

Valine/isoleucine biosynthesis, pyruvate => valine / 2-oxobutanoate => isoleucine (module M00019, complete in this genome):
1. Pyruvate => (S)-2-Acetolactate. (S)-2-Acetolactate + CO2 <=> 2 Pyruvate (R00226, EC 2.2.1.6). Catalysed by acetolactate synthase I/II/III large subunit: ilvB (NSPWAT_2461), NSPWAT_2634; acetolactate synthase I/III small subunit: ilvH (NSPWAT_1287).
2. (S)-2-Acetolactate <=> 3-Hydroxy-3-methyl-2-oxobutanoic acid (R05071, EC 1.1.1.86). Catalysed by ketol-acid reductoisomerase: ilvC (NSPWAT_1286).
3. 3-Hydroxy-3-methyl-2-oxobutanoic acid <=> (R)-2,3-Dihydroxy-3-methylbutanoate. (R)-2,3-Dihydroxy-3-methylbutanoate + NADP+ <=> 3-Hydroxy-3-methyl-2-oxobutanoic acid + NADPH + H+ (R04440, EC 1.1.1.86). Catalysed by ketol-acid reductoisomerase: ilvC.
* Alternative to steps 2-3: (S)-2-Acetolactate => (R)-2,3-Dihydroxy-3-methylbutanoate. (R)-2,3-Dihydroxy-3-methylbutanoate + NADP+ <=> (S)-2-Acetolactate + NADPH + H+ (R04439, EC 1.1.1.86). Catalysed by ketol-acid reductoisomerase: ilvC.
4. (R)-2,3-Dihydroxy-3-methylbutanoate => 3-Methyl-2-oxobutanoic acid. (R)-2,3-Dihydroxy-3-methylbutanoate <=> 3-Methyl-2-oxobutanoic acid + H2O (R04441, EC 4.2.1.9). Catalysed by dihydroxy-acid dehydratase: ilvD (NSPWAT_1928).
5. 3-Methyl-2-oxobutanoic acid => L-Valine. L-Valine + 2-Oxoglutarate <=> 3-Methyl-2-oxobutanoic acid + L-Glutamate (R01214, EC 2.6.1.42). Catalysed by branched-chain amino acid aminotransferase: ilvE (NSPWAT_0621), ilvE (NSPWAT_1438), NSPWAT_1466.
6. New starting compound: 2-Oxobutanoate => (S)-2-Aceto-2-hydroxybutanoate. Pyruvate + 2-Oxobutanoate <=> (S)-2-Aceto-2-hydroxybutanoate + CO2 (R08648, EC 2.2.1.6). Catalysed by acetolactate synthase I/II/III large subunit: ilvB, NSPWAT_2634; acetolactate synthase I/III small subunit: ilvH.
7. (S)-2-Aceto-2-hydroxybutanoate <=> (R)-3-Hydroxy-3-methyl-2-oxopentanoate (R05069, EC 1.1.1.86). Catalysed by ketol-acid reductoisomerase: ilvC.
8. (R)-3-Hydroxy-3-methyl-2-oxopentanoate <=> (R)-2,3-Dihydroxy-3-methylpentanoate. (R)-2,3-Dihydroxy-3-methylpentanoate + NADP+ <=> (R)-3-Hydroxy-3-methyl-2-oxopentanoate + NADPH + H+ (R05068, EC 1.1.1.86). Catalysed by ketol-acid reductoisomerase: ilvC.
9. (R)-2,3-Dihydroxy-3-methylpentanoate => (S)-3-Methyl-2-oxopentanoic acid. (R)-2,3-Dihydroxy-3-methylpentanoate <=> (S)-3-Methyl-2-oxopentanoic acid + H2O (R05070, EC 4.2.1.9). Catalysed by dihydroxy-acid dehydratase: ilvD.
10. (S)-3-Methyl-2-oxopentanoic acid => L-Isoleucine. L-Isoleucine + 2-Oxoglutarate <=> (S)-3-Methyl-2-oxopentanoic acid + L-Glutamate (R02199, EC 2.6.1.42). Catalysed by branched-chain amino acid aminotransferase: ilvE, NSPWAT_1466.

Leucine biosynthesis, 2-oxoisovalerate => 2-oxoisocaproate (module M00432, complete in this genome):
1. 3-Methyl-2-oxobutanoic acid + Acetyl-CoA => alpha-Isopropylmalate. alpha-Isopropylmalate + CoA <=> Acetyl-CoA + 3-Methyl-2-oxobutanoic acid + H2O (R01213, EC 2.3.3.13). Catalysed by 2-isopropylmalate synthase: cimA (NSPWAT_0320), leuA (NSPWAT_1796).
2. alpha-Isopropylmalate <=> (2R,3S)-3-Isopropylmalate. alpha-Isopropylmalate <=> 2-Isopropylmaleate + H2O (R03968, EC 4.2.1.33). Catalysed by 3-isopropylmalate/(R)-2-methylmalate dehydratase large subunit: leuC (NSPWAT_0536); 3-isopropylmalate/(R)-2-methylmalate dehydratase small subunit: leuD (NSPWAT_0535). Then: (2R,3S)-3-Isopropylmalate <=> 2-Isopropylmaleate + H2O (R04001, EC 4.2.1.33). Catalysed by 3-isopropylmalate/(R)-2-methylmalate dehydratase large subunit: leuC; 3-isopropylmalate/(R)-2-methylmalate dehydratase small subunit: leuD.
3. (2R,3S)-3-Isopropylmalate => 4-Methyl-2-oxopentanoate. (2R,3S)-3-Isopropylmalate + NAD+ <=> (2S)-2-Isopropyl-3-oxosuccinate + NADH + H+ (R04426, EC 1.1.1.85). Catalysed by 3-isopropylmalate dehydrogenase: leuB (NSPWAT_1349). Then: 4-Methyl-2-oxopentanoate + CO2 <=> (2S)-2-Isopropyl-3-oxosuccinate (R01652). Non-enzymatic.

Isoleucine biosynthesis, pyruvate => 2-oxobutanoate (module M00535, partly present):
1. Pyruvate => (R)-2-Methylmalate. Reaction R07399. No gene is listed for this step.
2. (R)-2-Methylmalate => 2-Methylmaleate. (R)-2-Methylmalate <=> 2-Methylmaleate + H2O (R03896, EC 4.2.1.35). Catalysed by 3-isopropylmalate/(R)-2-methylmalate dehydratase large subunit: leuC; 3-isopropylmalate/(R)-2-methylmalate dehydratase small subunit: leuD.
3. 2-Methylmaleate => D-erythro-3-Methylmalate. 2-Methylmaleate + H2O <=> D-erythro-3-Methylmalate (R03898, EC 4.2.1.35). Catalysed by 3-isopropylmalate/(R)-2-methylmalate dehydratase large subunit: leuC; 3-isopropylmalate/(R)-2-methylmalate dehydratase small subunit: leuD.
4. D-erythro-3-Methylmalate => 2-Oxobutanoate. 2-Oxobutanoate + CO2 + NADH + H+ <=> D-erythro-3-Methylmalate + NAD+ (R00994, EC 1.1.1.85). Catalysed by 3-isopropylmalate dehydrogenase: leuB.

Further reactions:
* L-Leucine <=> 4-Methyl-2-oxopentanoate. L-Leucine + 2-Oxoglutarate <=> 4-Methyl-2-oxopentanoate + L-Glutamate (R01090, EC 2.6.1.42). Catalysed by branched-chain amino acid aminotransferase: ilvE, NSPWAT_1466.

Modules complete in this genome:
* Valine/isoleucine biosynthesis, pyruvate => valine / 2-oxobutanoate => isoleucine (M00019)
* Leucine biosynthesis, 2-oxoisovalerate => 2-oxoisocaproate (M00432)
